Carbapenem biosynthesis - Corynebacterium glyciniphilum
KEGG pathway cgy00332
Organism: Corynebacterium glyciniphilum (Prokaryotes > Bacteria > Actinomycetota > Corynebacterium)
Derived from the reference map by orthology, which does not show that the pathway is active here.
Class: Metabolism > Biosynthesis of other secondary metabolites

Carbapenems are broad-spectrum beta-lactam antibiotics, which are often considered as the antibiotics of last resort. A naturally occurring carbapenem, thienamycin, was first discovered in Streptomyces cattleya. This diagram shows how a simple carbapenem, carbapenem-3-carboxylate, is synthesized from malonyl-CoA and pyrroline-5-carboxylate. For structurally complex carbapenems, such as thienamycin, olivanic acid, epi-thienamycin and carbapenems of the OA-6129 group, uncertainty remains about the mechanism and timing for the inversion of the C-5 carbapenam bridgehead, the desaturation of the C-2/C-3 bond and the attachment of the C-2 and C-6 side chains.

Reactions:
* L-Glutamate => L-Glutamyl 5-phosphate. ATP + L-Glutamate <=> ADP + L-Glutamyl 5-phosphate (R00239, EC 2.7.2.11). Catalysed by glutamate 5-kinase: proB (CGLY_11415).
* L-Glutamyl 5-phosphate => L-Glutamate 5-semialdehyde. L-Glutamate 5-semialdehyde + Orthophosphate + NADP+ <=> L-Glutamyl 5-phosphate + NADPH + H+ (R03313, EC 1.2.1.41). Catalysed by glutamate-5-semialdehyde dehydrogenase: proA (CGLY_11410).
